Central Metabolism in Nocardia cummidelens NBRC 100378
Subsystem of EMBL GEMs Nocardia cummidelens NBRC 100378, a genome-scale metabolic model of Nocardia cummidelens NBRC 100378. It holds 3 reactions and 6 genes.
The model file names no subsystems; reactions are grouped by the subsystem or pathway that their identifiers have in BiGG, VMH, KEGG or MetaCyc, so a group may be only a fragment of its pathway.

- H+ + NADPH + Succinic semialdehyde ⇌ Gamma-hydroxybutyrate + NADP+ in the cytosol. Gamma-hydroxybutyrate dehydrogenase (NADPH) (EC 1.1.1.-, 1.1.1.), encoded by WP_063004777.1.
- Butanoyl-CoA ⇌ Isobutyryl-CoA in the cytosol. Isobutyryl-CoA mutase (EC 5.4.99.13), encoded by OHS03_RS13085 and WP_056809232.1.
- Acetoacetate + Succinyl-CoA → Acetoacetyl-CoA + Succinate in the cytosol. 3-oxoacid CoA-transferase (Succinyl-CoA: acetoacetate) (EC 2.8.3.5), encoded by WP_084465262.1 or (WP_063003815.1 and WP_063005803.1).

Genes: WP_063004777.1, OHS03_RS13085, WP_056809232.1, WP_084465262.1, WP_063003815.1, WP_063005803.1